Organism: Tursiops truncatus. Proteins placed by automatic annotation (unreviewed entries).

Member: palmitoyl-CoA hydrolase (EC 3.1.2.2). Genes: ACOT11 (A0A6J3S5C2)
  hexadecanoyl-CoA + H2O = hexadecanoate + CoA + H(+) [RHEA:16645]
  tetradecanoyl-CoA + H2O = tetradecanoate + CoA + H(+) [RHEA:40119]
  dodecanoyl-CoA + H2O = dodecanoate + CoA + H(+) [RHEA:30135]
  butanoyl-CoA + H2O = butanoate + CoA + H(+) [RHEA:40111]
Member: unspecific monooxygenase (EC 1.14.14.1). Genes: CYP2E1 (A0A6J3Q5P6)
  an organic molecule + reduced [NADPH--hemoprotein reductase] + O2 = an alcohol + oxidized [NADPH--hemoprotein reductase] + H2O + H(+) [RHEA:17149]
  (5Z,8Z,11Z,14Z,17Z)-eicosapentaenoate + reduced [NADPH--hemoprotein reductase] + O2 = 19-hydroxy-(5Z,8Z,11Z,14Z,17Z)-eicosapentaenoate + oxidized [NADPH--hemoprotein reductase] + H2O + H(+) [RHEA:39787]
  (5Z,8Z,11Z)-eicosatrienoate + reduced [NADPH--hemoprotein reductase] + O2 = 19-hydroxy-(5Z,8Z,11Z)-eicosatrienoate + oxidized [NADPH--hemoprotein reductase] + H2O + H(+) [RHEA:50076]
  dodecanoate + reduced [NADPH--hemoprotein reductase] + O2 = 11-hydroxydodecanoate + oxidized [NADPH--hemoprotein reductase] + H2O + H(+) [RHEA:39751]
  (4Z,7Z,10Z,13Z,16Z,19Z)-docosahexaenoate + reduced [NADPH--hemoprotein reductase] + O2 = 21-hydroxy-(4Z,7Z,10Z,13Z,16Z,19Z)-docosahexaenoate + oxidized [NADPH--hemoprotein reductase] + H2O + H(+) [RHEA:50088]
  tetradecanoate + reduced [NADPH--hemoprotein reductase] + O2 = 13-hydroxytetradecanoate + oxidized [NADPH--hemoprotein reductase] + H2O + H(+) [RHEA:50096]
Member. Genes: ACOT12 (A0A6J3R8J4)
  butanoyl-CoA + H2O = butanoate + CoA + H(+) [RHEA:40111]
Other members. Genes: PEDS1 (A0A2U4C1T8)

Pathway: fatty acid metabolism (lipid metabolism) in Tursiops truncatus.
